Trans-cinnamate biosynthesis in Spirodela intermedia

Class: Phenylpropanoid metabolism. Proteins placed by automatic annotation (unreviewed entries).

Sub-pathway: trans-cinnamate from L-phenylalanine
Step 1 of 1: phenylalanine ammonia-lyase (EC 4.3.1.24); phenylalanine/tyrosine ammonia-lyase (EC 4.3.1.25). Genes: SI8410_02001958 (A0A7I8K2D8), SI8410_09011963 (A0A7I8KW79), SI7747_10013284 (A0A7I8L390)
  L-phenylalanine = (E)-cinnamate + NH4(+) [RHEA:21384]
